# Photosynthesis > photorespiration > hydroxypyruvate reductase activities

Organism: Olea europaea
Source: MapMan bin assignment (PLAZA 5.0)

Photosynthesis > photorespiration > hydroxypyruvate reductase activities > peroxisomal hydroxypyruvate reductase (HPR1) (1):
- Oeu005702.1

Photosynthesis > photorespiration > hydroxypyruvate reductase activities > non-peroxisomal hydroxypyruvate reductase (HPR) (8):
Oeu008623.1 Oeu008624.1 Oeu021144.1 Oeu029640.1 Oeu029641.1 Oeu033505.1 Oeu036295.1 Oeu040366.1

Identifier: 1.3.6
Parent bin: Photosynthesis > photorespiration
Child terms with annotated genes: Photosynthesis > photorespiration > hydroxypyruvate reductase activities > peroxisomal hydroxypyruvate reductase (HPR1) (1); Photosynthesis > photorespiration > hydroxypyruvate reductase activities > non-peroxisomal hydroxypyruvate reductase (HPR) (8)
